Pathway: Folate transport and metabolism - Bradyrhizobium betae
KEGG pathway bbet04981
Organism: Bradyrhizobium betae (Prokaryotes > Bacteria > Alphaproteobacteria > Bradyrhizobium)
Genes are placed on KEGG's reference pathway by orthology. The organism may not use every step.
Class: Organismal Systems > Digestive system

Genes
  F8237_20410: 5-formyltetrahydrofolate cyclo-ligase [K01934; EC 6.3.3.2]
  F8237_24230: dihydrofolate reductase [K00287; EC 1.5.1.3]
  F8237_30705: serine hydroxymethyltransferase [K00600; EC 2.1.2.1]
  F8237_24220: thymidylate synthase [K00560; EC 2.1.1.45]
  metH (F8237_19810): methionine synthase [K00548; EC 2.1.1.13]
